Organism: Achromobacter dolens. Proteins placed by automatic annotation (unreviewed entries).

Sub-pathway: menaquinol from 1,4-dihydroxy-2-naphthoate
Step 2 of 2: demethylmenaquinone methyltransferase (EC 2.1.1.163); 2-methoxy-6-polyprenyl-1,4-benzoquinol methylase (EC 2.1.1.201). Genes: ubiE (LMG26841_01916, A0A6S7CKJ7)
  a 2-demethylmenaquinol + S-adenosyl-L-methionine = a menaquinol + S-adenosyl-L-homocysteine + H(+) [RHEA:42640]
  a 2-methoxy-6-(all-trans-polyprenyl)benzene-1,4-diol + S-adenosyl-L-methionine = a 5-methoxy-2-methyl-3-(all-trans-polyprenyl)benzene-1,4-diol + S-adenosyl-L-homocysteine + H(+) [RHEA:28286]

Pathway: menaquinone biosynthesis (quinol/quinone metabolism) in Achromobacter dolens.
